Wnt signaling pathway - Brugia malayi (filaria)
KEGG pathway bmy04310
Organism: Brugia malayi (filaria) (Eukaryotes > Animals > other Ecdysozoa > Nematodes)
The steps and any description are KEGG's general ones. This genome's genes are matched to them by orthology.
Class: Environmental Information Processing > Signal transduction

Wnt proteins are secreted morphogens that are required for basic developmental processes, such as cell-fate specification, progenitor-cell proliferation and the control of asymmetric cell division, in many different species and organs. There are at least three different Wnt pathways: the canonical pathway, the planar cell polarity (PCP) pathway and the Wnt/Ca2+ pathway. In the canonical Wnt pathway, the major effect of Wnt ligand binding to its receptor is the stabilization of cytoplasmic beta-catenin through inhibition of the bea-catenin degradation complex. Beta-catenin is then free to enter the nucleus and activate Wnt-regulated genes through its interaction with TCF (T-cell factor) family transcription factors and concomitant recruitment of coactivators. Planar cell polarity (PCP) signaling leads to the activation of the small GTPases RHOA (RAS homologue gene-family member A) and RAC1, which activate the stress kinase JNK (Jun N-terminal kinase) and ROCK (RHO-associated coiled-coil-containing protein kinase 1) and leads to remodelling of the cytoskeleton and changes in cell adhesion and motility. WNT-Ca2+ signalling is mediated through G proteins and phospholipases and leads to transient increases in cytoplasmic free calcium that subsequently activate the kinase PKC (protein kinase C) and CAMKII (calcium calmodulin mediated kinase II) and the phosphatase calcineurin.

## Interactions and regulation (reference wiring, genes placed by orthology)
  Key: -> activation, -| inhibition, => induced expression, =| repressed expression, --- binding, -+- dissociation, ..> indirect effect, -/- lost interaction, ... state change.
  Bma-mom-1 -> Bm7824/Bma-cwn-1/Bma-egl-20
  Bm7824/Bma-cwn-1/Bma-egl-20 -> Bma-cfz-2/Bma-mom-5/Bma-lin-17; Bm5564
  Bm5564 --- Bma-cfz-2/Bma-mom-5/Bma-lin-17
  Bma-cfz-2/Bma-mom-5/Bma-lin-17 ..> Bm2592
  Bm2592 -| Bm17519/Bm6312
  Bm2592 --- Bma-kin-3/Bma-kin-10
  Bm17519/Bm6312 -| Bma-bar-1.2/Bma-bar-1.1/Bma-hmp-2 (phosphorylation)
  Bma-sfrp-1 -| Bm7824/Bma-cwn-1/Bma-egl-20; Bma-cfz-2/Bma-mom-5/Bma-lin-17
  Bma-kin-1 --- Bma-sel-12/Bma-spe-4.1
  Bma-kin-1 -| Bm17519/Bm6312
  Bma-kin-1 phosphorylates Bma-bar-1.2/Bma-bar-1.1/Bma-hmp-2
  Bma-sel-12/Bma-spe-4.1 -> Bma-bar-1.2/Bma-bar-1.1/Bma-hmp-2
  Bma-kin-19 --- Bma-axl-1/Bma-pry-1; Bma-bar-1.2/Bma-bar-1.1/Bma-hmp-2
  Bma-axl-1/Bma-pry-1 --- Bm2592; Bm17519/Bm6312; Bma-bar-1.2/Bma-bar-1.1/Bma-hmp-2
  Bm3820 -| Bma-bar-1.2/Bma-bar-1.1/Bma-hmp-2
  Bma-sir-2.1 -| Bma-bar-1.2/Bma-bar-1.1/Bma-hmp-2
  Bma-ruvb-1 --- Bma-bar-1.2/Bma-bar-1.1/Bma-hmp-2
  Bma-siah-1 --- Bm9133; Bma-bar-1.2/Bma-bar-1.1/Bma-hmp-2
  Bm9133 --- Bm6609/Bm6611
  Bm6609/Bm6611 --- Bm9541
  Bm9541 ubiquitinates Bma-bar-1.2/Bma-bar-1.1/Bma-hmp-2
  Bma-lin-23 ubiquitinates Bma-bar-1.2/Bma-bar-1.1/Bma-hmp-2
  Bma-lin-23 --- Bm6609/Bm6611
  Bm6727/Bma-rho-1.1/Bma-rho-1.2 ..> Bm9350/Bma-jnk-1
  Bm6727/Bma-rho-1.1/Bma-rho-1.2 -+- Bma-daam-1
  Bma-daam-1 --- Bm2592
  Bm2592 ..> Bm2115/Bma-mig-2
  Bm2592 --- Bma-vang-1
  Bm2115/Bma-mig-2 -> Bm9350/Bma-jnk-1
  Bma-cfz-2/Bma-mom-5/Bma-lin-17 ..> Bm9957/Bma-egl-8
  Bm9957/Bma-egl-8 is linked to Bma-tax-6/Bma-cnb-1 via Calcium cation

## Genes
  Bma-mom-1 (BM_BM5662): Uncharacterized protein [K00181; EC 2.3.1.250]
  Bm7824 (BM_BM7824): wnt family protein [K00182]
  Bma-cwn-1 (BM_BM4974): Wnt-4 protein precursor, putative [K00408]
  Bma-egl-20 (BM_BM6232): wnt family protein [K01558]
  Bma-sfrp-1 (BM_BM7098): Uncharacterized protein [K02222]
  Bma-mom-5 (BM_BM5945): Uncharacterized protein [K02432]
  Bma-cfz-2 (BM_BM3658): Uncharacterized protein [K02375]
  Bma-lin-17 (BM_BM7044): Uncharacterized protein [K02842]
  Bm5564 (BM_BM5564): Uncharacterized protein [K03068]
  Bm2592 (BM_BM2592): Domain found in Dishevelled, Egl-10, and Pleckstrin family protein [K02353]
  Bma-kin-3 (BM_BM1705): Uncharacterized protein [K03097; EC 2.7.11.1]
  Bma-kin-10 (BM_BM5488): Uncharacterized protein [K03115]
  Bm17519 (BM_BM17519): Uncharacterized protein [K03083; EC 2.7.11.26]
  Bm6312 (BM_BM6312): Uncharacterized protein [K03083; EC 2.7.11.26]
  Bma-bar-1.2 (BM_BM8098): Armadillo/beta-catenin-like repeat family protein [K02105]
  Bma-bar-1.1 (BM_BM2928): Armadillo/beta-catenin-like repeat family protein [K02105]
  Bma-hmp-2 (BM_BM4828): Armadillo/beta-catenin-like repeat family protein [K02105]
  Bma-axl-1 (BM_BM4751): Uncharacterized protein [K02157]
  Bma-pry-1 (BM_BM2642): Uncharacterized protein [K02157]
  Bma-kin-19 (BM_BM1931): Uncharacterized protein [K08957; EC 2.7.11.1]
  Bm3820 (BM_BM3820): Uncharacterized protein [K26471]
  Bma-sir-2.1 (BM_BM418): Uncharacterized protein [K11411; EC 2.3.1.286]
  Bma-ctbp-1 (BM_BM4231): Uncharacterized protein [K04496; EC 1.1.1.428]
  Bma-unc-37 (BM_BM6137): Uncharacterized protein [K04497]
  Bma-jac-1 (BM_BM7227): Uncharacterized protein [K23491]
  Bma-cbp-1 (BM_BM5327): TAZ zinc finger family protein [K04498; EC 2.3.1.48]
  Bma-ruvb-1 (BM_BM13924): RuvB-like 1, putative [K04499; EC 5.6.2.4]
  Bma-daf-3 (BM_BM3575): Uncharacterized protein [K04501]
  Bma-sma-4 (BM_BM5359): MH2 domain containing protein [K04501]
  Bma-daf-8 (BM_BM9173): Uncharacterized protein [K23605]
  Bma-lit-1 (BM_BM6215): MGC81364 protein, putative [K04468; EC 2.7.11.24]
  Bma-jun-1 (BM_BM5997): Conserved hypothetical protein, putative [K04448]
  Bma-sel-12 (BM_BM3856): Presenilin family protein [K04505; EC 3.4.23.-]
  Bma-spe-4.1 (BM_BM7487): Presenilin spe-4, putative [K04505; EC 3.4.23.-]
  Bma-kin-1 (BM_BM7586): cAMP-dependent protein kinase catalytic subunit, putative [K04345; EC 2.7.11.11]
  Bma-siah-1 (BM_BM6403): Uncharacterized protein [K04506; EC 2.3.2.27]
  Bm9133 (BM_BM9133): calcyclin binding protein-like [K04507]
  Bm6609 (BM_BM6609): S-phase kinase-associated protein 1A, putative [K03094]
  Bm6611 (BM_BM6611): S-phase kinase-associated protein SKR-1, putative [K03094]
  Bm9541 (BM_BM9541): Uncharacterized protein [K04508]
  Bma-lin-23 (BM_BM4966): WD domain, G-beta repeat containing protein [K03362]
  Bma-rbx-1 (BM_BM14000): hyperosmotic protein 21, putative [K03868; EC 2.3.2.32]
  Bma-vang-1 (BM_BM1795): Uncharacterized protein [K04510]
  Bma-daam-1 (BM_BM4486): Formin Homology 2 Domain containing protein [K04512]
  Bm6727 (BM_BM6727): RAS-like GTP-binding protein RhoA, putative [K04513]
  Bma-rho-1.1 (BM_BM10155): RAS-like GTP-binding protein RhoA, putative [K04513]
  Bma-rho-1.2 (BM_BM9534): Uncharacterized protein [K04513]
  Bma-mig-2 (BM_BM2610): Uncharacterized protein [K04392]
  Bm2115 (BM_BM2115): Ras-related protein Rac1, putative [K04392]
  Bm9350 (BM_BM9350): Uncharacterized protein [K04440; EC 2.7.11.24]
  Bma-jnk-1 (BM_BM1820): Uncharacterized protein [K04440; EC 2.7.11.24]
  Bm9957 (BM_BM9957): Uncharacterized protein [K05858; EC 3.1.4.11]
  Bma-egl-8 (BM_BM1768): Uncharacterized protein [K05858; EC 3.1.4.11]
  Bma-tax-6 (BM_BM1917): Uncharacterized protein [K04348; EC 3.1.3.16]
  Bma-cnb-1 (BM_BM4420): Uncharacterized protein [K06268]

## Compounds on the reference map, across all species
Calcium cation

## Related pathways
  MAPK signaling pathway; Ubiquitin mediated proteolysis; TGF-beta signaling pathway
